# One carbon pool by folate - Hydrogenophaga crassostreae
KEGG pathway hyl00670
Organism: Hydrogenophaga crassostreae (Prokaryotes > Bacteria > Betaproteobacteria > Hydrogenophaga)
Projected from a reference pathway through KEGG orthologs, so not all of it need apply to this organism.
Class: Metabolism > Metabolism of cofactors and vitamins

[C1-unit interconversion, prokaryotes (module M00140, partly present)]
1. Tetrahydrofolate <=> 5,10-Methylenetetrahydrofolate. 5,10-Methylenetetrahydrofolate + Glycine + H2O <=> Tetrahydrofolate + L-Serine (R00945, EC 2.1.2.1). Catalysed by glycine hydroxymethyltransferase: LPB072_15960, glyA (LPB072_08840).
2. 5,10-Methylenetetrahydrofolate <=> 5,10-Methenyltetrahydrofolate. 5,10-Methylenetetrahydrofolate + NADP+ <=> 5,10-Methenyltetrahydrofolate + NADPH (R01220, EC 1.5.1.5). Catalysed by methylenetetrahydrofolate dehydrogenase (NADP+) / methenyltetrahydrofolate cyclohydrolase: LPB072_10605.
3. 5,10-Methenyltetrahydrofolate <=> 10-Formyltetrahydrofolate. 5,10-Methenyltetrahydrofolate + H2O <=> 10-Formyltetrahydrofolate + H+ (R01655, EC 3.5.4.9). Catalysed by methylenetetrahydrofolate dehydrogenase (NADP+) / methenyltetrahydrofolate cyclohydrolase: LPB072_10605.
4. 10-Formyltetrahydrofolate <=> Tetrahydrofolate. Reaction R00943. No gene is listed for this step.

[Further reactions]
5-Methyltetrahydrofolate <=> Tetrahydrofolate. 5-Methyltetrahydrofolate + L-Homocysteine <=> Tetrahydrofolate + L-Methionine (R00946, EC 2.1.1.13). Catalysed by 5-methyltetrahydrofolate--homocysteine methyltransferase: LPB072_01245.
Tetrahydrofolate <=> 5,10-Methylenetetrahydrofolate. [Protein]-S8-aminomethyldihydrolipoyllysine + Tetrahydrofolate <=> Dihydrolipoylprotein + 5,10-Methylenetetrahydrofolate + Ammonia (R04125, EC 2.1.2.10). Catalysed by glycine cleavage system T protein (aminomethyltransferase): gcvT (LPB072_08295).
5,10-Methylenetetrahydrofolate <=> Dihydrofolate. dUMP + 5,10-Methylenetetrahydrofolate <=> Dihydrofolate + dTMP (R02101, EC 2.1.1.45). Catalysed by thymidylate synthase: LPB072_09260.
Dihydrofolate <=> Tetrahydrofolate. Tetrahydrofolate + NAD+ <=> Dihydrofolate + NADH + H+ (R00936, EC 1.5.1.3). Catalysed by dihydrofolate reductase: LPB072_09245.
Dihydrofolate <=> Tetrahydrofolate. Tetrahydrofolate + NADP+ <=> Dihydrofolate + NADPH + H+ (R00939, EC 1.5.1.3). Catalysed by dihydrofolate reductase: LPB072_09245.
5,10-Methylenetetrahydrofolate => 5-Methyltetrahydrofolate. 5-Methyltetrahydrofolate + NAD+ <=> 5,10-Methylenetetrahydrofolate + NADH + H+ (R07168, EC 1.5.1.54). Catalysed by methylenetetrahydrofolate reductase (NADH): LPB072_20135.
5,10-Methenyltetrahydrofolate => Folinic acid. Folinic acid <=> 5,10-Methenyltetrahydrofolate + H2O (R02300, EC 2.1.2.10). Catalysed by glycine cleavage system T protein (aminomethyltransferase): gcvT.
Folinic acid => 5,10-Methenyltetrahydrofolate. ATP + Folinic acid + H+ <=> ADP + Orthophosphate + 5,10-Methenyltetrahydrofolate (R02301, EC 6.3.3.2). Catalysed by 5-formyltetrahydrofolate cyclo-ligase: LPB072_19885.
5,10-Methenyltetrahydrofolate => Tetrahydrofolate. 5'-Phosphoribosylglycinamide + 5,10-Methenyltetrahydrofolate + H2O <=> 5'-Phosphoribosyl-N-formylglycinamide + Tetrahydrofolate (R04326, EC 2.1.2.2). Catalysed by phosphoribosylglycinamide formyltransferase 1: LPB072_05630.
10-Formyltetrahydrofolate => Tetrahydrofolate. 10-Formyltetrahydrofolate + H2O <=> Formate + Tetrahydrofolate (R00944, EC 3.5.1.10). Catalysed by formyltetrahydrofolate deformylase: LPB072_00695.
10-Formyltetrahydrofolate => Tetrahydrofolate. L-Methionyl-tRNA + 10-Formyltetrahydrofolate <=> Tetrahydrofolate + N-Formylmethionyl-tRNA (R03940, EC 2.1.2.9). Catalysed by methionyl-tRNA formyltransferase: LPB072_22275.
10-Formyltetrahydrofolate <=> Tetrahydrofolate. 10-Formyltetrahydrofolate + 5'-Phosphoribosylglycinamide <=> Tetrahydrofolate + 5'-Phosphoribosyl-N-formylglycinamide (R04325, EC 2.1.2.2). Catalysed by phosphoribosylglycinamide formyltransferase 1: LPB072_05630.
10-Formyltetrahydrofolate <=> Tetrahydrofolate. 10-Formyltetrahydrofolate + 1-(5'-Phosphoribosyl)-5-amino-4-imidazolecarboxamide <=> Tetrahydrofolate + 1-(5'-Phosphoribosyl)-5-formamido-4-imidazolecarboxamide (R04560, EC 2.1.2.3). Catalysed by phosphoribosylaminoimidazolecarboxamide formyltransferase / IMP cyclohydrolase: LPB072_19410.
Folate => Tetrahydrofolate. Tetrahydrofolate + 2 NAD+ <=> Folate + 2 NADH + 2 H+ (R00937, EC 1.5.1.3). Catalysed by dihydrofolate reductase: LPB072_09245.
Folate => Tetrahydrofolate. Tetrahydrofolate + 2 NADP+ <=> Folate + 2 NADPH + 2 H+ (R00940, EC 1.5.1.3). Catalysed by dihydrofolate reductase: LPB072_09245.
Folate <=> Dihydrofolate. Dihydrofolate + NAD+ <=> Folate + NADH + H+ (R02235, EC 1.5.1.3). Catalysed by dihydrofolate reductase: LPB072_09245.
Folate <=> Dihydrofolate. Dihydrofolate + NADP+ <=> Folate + NADPH + H+ (R02236, EC 1.5.1.3). Catalysed by dihydrofolate reductase: LPB072_09245.

[Compounds on the reference map, across all species]
Tetrahydrofolate; 5,10-Methylenetetrahydrofolate; 10-Formyltetrahydrofolate; Dihydrofolate; 5-Methyltetrahydrofolate; 5,10-Methenyltetrahydrofolate; Folate; 5-Formiminotetrahydrofolate; Folinic acid

[Modules complete in this genome]
Tetrahydrofolate biosynthesis, GTP => THF (M00126)
Betaine biosynthesis, choline => betaine (M00555)
Glycine cleavage system (M00621)

[Related pathways]
Folate biosynthesis
